# Amino acid metabolism > biosynthesis > pyruvate family > pyruvate-derived amino acids > leucine > isopropylmalate isomerase heterodimer > small subunit

Organism: Trifolium pratense
Source: MapMan bin assignment (PLAZA 5.0)

Genes assigned to this bin (1):
- TPR.G10893

Identifier: 4.1.3.2.5.2.2
Parent bin: Amino acid metabolism > biosynthesis > pyruvate family > pyruvate-derived amino acids > leucine > isopropylmalate isomerase heterodimer
